UDP-alpha-D-glucuronate biosynthesis in Pullulanibacillus pueri

Class: Nucleotide-sugar biosynthesis. Proteins placed by automatic annotation (unreviewed entries).

Sub-pathway: UDP-alpha-D-glucuronate from UDP-alpha-D-glucose
Step 1 of 1: UDP-glucose 6-dehydrogenase (EC 1.1.1.22). Genes: GCM10007096_07020 (A0A8J2ZSV7), ywqF (GCM10007096_26760, A0A8J3EMP1)
  UDP-alpha-D-glucose + 2 NAD(+) + H2O = UDP-alpha-D-glucuronate + 2 NADH + 3 H(+) [RHEA:23596]
